Acetyl-CoA biosynthesis in Mesorhizobium hawassense

Class: Metabolic intermediate biosynthesis. Proteins placed by automatic annotation (unreviewed entries).

Sub-pathway: acetyl-CoA from acetate
Step 1 of 2: acetate kinase (EC 2.7.2.1). Genes: ackA (DPM33_11800, A0A330HS10)
  acetate + ATP = acetyl phosphate + ADP [RHEA:11352]
